Organism: Spirochaeta isovalerica. Proteins placed by automatic annotation (unreviewed entries).

Sub-pathway: 2-amino-4-hydroxy-6-hydroxymethyl-7,8-dihydropteridine diphosphate from 7,8-dihydroneopterin triphosphate
Step 3 of 4: dihydroneopterin aldolase (EC 4.1.2.25). Genes: HNR50_001090 (A0A841RAG7)
  7,8-dihydroneopterin = 6-hydroxymethyl-7,8-dihydropterin + glycolaldehyde [RHEA:10540]

Not placed at a step:
Other members. Genes: HNR50_001160 (A0A841RAP1)

Pathway: tetrahydrofolate biosynthesis (cofactor biosynthesis) in Spirochaeta isovalerica.
